Fatty acid biosynthesis in Sporisorium reilianum SRZ2

Class: Lipid metabolism. Proteins placed by automatic annotation (unreviewed entries).

Member: very-long-chain (3R)-3-hydroxyacyl-CoA dehydratase (EC 4.2.1.134). Genes: sr06429 (E6ZLS7)
  a very-long-chain (3R)-3-hydroxyacyl-CoA = a very-long-chain (2E)-enoyl-CoA + H2O [RHEA:45812]
Member: very-long-chain 3-oxoacyl-CoA reductase (EC 1.1.1.330). Genes: sr15325 (E6ZPU9)
  a very-long-chain (3R)-3-hydroxyacyl-CoA + NADP(+) = a very-long-chain 3-oxoacyl-CoA + NADPH + H(+) [RHEA:48680]
